AGORA2 Acinetobacter junii CIP 64 5: Phenylalanine metabolism
Organism: Acinetobacter junii CIP 64 5
15 reactions and 25 genes.

reaction | equation | compartment | EC | gene rule | PMID
3-deoxy-D-arabino-heptulosonate 7-phosphate synthetase | D-Erythrose 4-phosphate + Water + Phosphoenolpyruvate => 2-Dehydro-3-deoxy-D-arabino-heptonate 7-phosphate + hydrogenphosphate | cytosol | 4.1.2.15 | unknown genes and (F948_RS06580 or F948_RS07195) | -
3-dehydroquinate synthase | 2-Dehydro-3-deoxy-D-arabino-heptonate 7-phosphate => 3-Dehydroquinate + hydrogenphosphate | cytosol | 4.2.3.4 | WP_004964593.1 or F948_RS12975 | -
3-dehydroquinate dehydratase, irreversible | 3-Dehydroquinate => 3-Dehydroshikimate + Water | cytosol | 4.2.1.10 | F948_RS06235 or aroQ | -
shikimate dehydrogenase | 3-Dehydroshikimate + proton + Nicotinamide adenine dinucleotide phosphate - reduced <=> Nicotinamide adenine dinucleotide phosphate + Shikimate | cytosol | 1.1.1.25 | F948_RS12625 or WP_004964402.1 | -
shikimate kinase | ATP + Shikimate => ADP + proton + Shikimate 5-phosphate | cytosol | 2.7.1.71 | 1217664.3.2609_1.peg | -
3-phosphoshikimate 1-carboxyvinyltransferase | Phosphoenolpyruvate + Shikimate 5-phosphate <=> 5-O-(1-Carboxyvinyl)-3-phosphoshikimate + hydrogenphosphate | cytosol | 2.5.1.19 | 1217664.3.1543_23.peg | -
chorismate synthase | 5-O-(1-Carboxyvinyl)-3-phosphoshikimate => chorismate + hydrogenphosphate | cytosol | 4.2.3.5 | 1217664.3.1328_9.peg | -
chorismate mutase | chorismate => Prephenate | cytosol | 5.4.99.5 | 1217664.3.1544_10_13.peg | -
L-arogenate:2-oxoglutarate aminotransferase | L-Arogenate + Oxaloacetate <=> L-aspartate + Prephenate | cytosol | 2.6.1.57 | 1217664.3.1671_21.peg or 1217664.3.2825_21.peg or 1217664.3.2887_21.peg or 1217664.3.306_21.peg or 1217664.3.3085_16.peg or 1217664.3.954_20.peg | -
prephenate dehydratase | proton + Prephenate => Carbon dioxide + Water + keto-phenylpyruvate | cytosol | 4.2.1.51 | 1217664.3.1544_10_13.peg | -
Phenylalanine Transaminase | 2-Oxoglutarate + L-phenylalanine <=> L-glutamate + keto-phenylpyruvate | cytosol | 2.6.1.1, 2.6.1.42, 2.6.1.5, 2.6.1.57, 2.6.1.58, 2.6.1.9 | 1217664.3.1671_21.peg or 1217664.3.2825_21.peg or 1217664.3.2887_21.peg or 1217664.3.306_21.peg or 1217664.3.3085_16.peg or 1217664.3.954_20.peg | -
Phenylpyruvate:Oxygen Oxidoreductase (Hydroxylating, Decarboxylating) | O2 + keto-phenylpyruvate => 2-Hydroxyphenylacetate + Carbon dioxide | cytosol | 1.13.11.27 | (hppD or F948_RS06180) or (F948_RS06180 or hppD) | -
L-Phenylalanine Carboxy-Lyase | proton + L-phenylalanine => Carbon dioxide + 2-phenylethanamine | cytosol | 4.1.1.28, 4.1.1.53 | F948_RS14455 or WP_004965157.1 | -
Phenethylamine Oxidase | Water + O2 + 2-phenylethanamine => Hydrogen peroxide + Ammonium + phenylacetaldehyde | cytosol | 1.4.3.21, 1.4.3.4, 1.4.3.6 | WP_026057365.1 | -
L-Phenylalanine ammonia-lyase | L-phenylalanine <=> trans-Cinnamate + Ammonium | cytosol | - | WP_004915004.1 or F948_RS01640 | -